16bestgem Saccharina latissima FEMALE: 3-hydroxypropanoate/4-hydroxybutanate cycle
Organism: Saccharina latissima
7 reactions and 50 genes.

1. Acetyl-CoA:acetyl-CoA C-acetyltransferase (ACETYL-COA-ACETYLTRANSFER-RXN)
   2 acetyl-CoA <-> acetoacetyl-CoA + CoA  (cytosol)
   Genes: (S_latissima_F_contig6_13779_1) or (S_latissima_F_contig166_4390_1) or (S_latissima_F_contig2238_6889_1) or (S_latissima_F_contig2690_8387_1) or (S_latissima_F_contig182_5129_1 and S_latissima_F_contig182_5130_1) or (S_latissima_F_contig182_5130_1) or (S_latissima_F_contig23_7111_1)

2. (S)-3-Hydroxybutanoyl-CoA:NAD+ oxidoreductase (RXN-11662)
   (S)-3-hydroxybutanoyl-CoA + NAD+ <-> acetoacetyl-CoA + NADH + H+  (cytosol)
   Genes: (S_latissima_F_contig2238_6889_1) or (S_latissima_F_contig182_5129_1 and S_latissima_F_contig182_5130_1) or (S_latissima_F_contig51_12728_1) or (S_latissima_F_contig94_17151_1) or (S_latissima_F_contig1454_3317_1) or (S_latissima_F_contig182_5130_1) or (S_latissima_F_contig114_1161_1) or (S_latissima_F_contig3129_9566_1) or (S_latissima_F_contig288_8940_1 and S_latissima_F_contig1158_1272_1)

3. (R)-2-Methyl-3-oxopropanoyl-CoA CoA-carbonylmutase (METHYLMALONYL-COA-MUT-RXN)
   (R)-methylmalonyl-CoA <-> succinyl-CoA  (cytosol)
   Genes: (S_latissima_F_contig439_11748_1) or (S_latissima_F_contig2430_7624_1) or (S_latissima_F_contig723_15115_1) or (S_latissima_F_contig142_3073_1) or (S_latissima_F_contig1525_3682_1 and S_latissima_F_contig1525_3681_1) or (S_latissima_F_contig805_15922_1) or (S_latissima_F_contig425_11541_1) or (S_latissima_F_contig6_13800_1) or (S_latissima_F_contig606_13897_1)

4. Propanoyl-CoA:carbon-dioxide ligase (ADP-forming) (PROPIONYL-COA-CARBOXY-RXN)
   ATP + propanoyl-CoA + hydrogencarbonate <-> ADP + H+ + phosphate + (S)-methylmalonyl-CoA  (cytosol)
   Genes: (S_latissima_F_contig376_10697_1) or (S_latissima_F_contig159_4037_1) or (S_latissima_F_contig2354_7361_1 and S_latissima_F_contig2354_7360_1) or (S_latissima_F_contig299_9185_1) or (S_latissima_F_contig2354_7360_1) or (S_latissima_F_contig68_14612_1) or (S_latissima_F_contig2729_8504_1 and S_latissima_F_contig2729_8505_1) or (S_latissima_F_contig1617_4209_1 and S_latissima_F_contig159_4037_1) or (S_latissima_F_contig914_16930_1 and S_latissima_F_contig914_16931_1) or (S_latissima_F_contig2354_7361_1) or (S_latissima_F_contig2277_7012_1)

5. Carbonic acid hydro-lyase (RXN0-5224)
   hydrogencarbonate + H+ <-> CO2 + H2O  (cytosol)
   Genes: (S_latissima_F_contig1212_1656_1) or (S_latissima_F_contig1123_1020_1) or (S_latissima_F_contig170_4617_1) or (S_latissima_F_contig299_9188_1) or (S_latissima_F_contig178_4962_1) or (S_latissima_F_contig493_12454_1) or (S_latissima_F_contig493_12454_1 and S_latissima_F_contig1212_1656_1) or (S_latissima_F_contig178_4962_1 and S_latissima_F_contig1123_1020_1) or (S_latissima_F_contig517_12849_1)

6. biotin carboxylase (BIOTIN-CARBOXYL-RXN)
   hydrogencarbonate + a [biotin carboxyl-carrier-protein dimer]-N6-biotinyl-L-lysine + ATP -> phosphate + a [carboxyl-carrier protein dimer]-N6-carboxybiotinyl-L-lysine + ADP + H+  (cytosol)
   Genes: (S_latissima_F_contig254_7970_1) or (S_latissima_F_contig161_4166_1) or (S_latissima_F_contig2125_6496_1 and S_latissima_F_contig9_16783_1 and S_latissima_F_contig406_11238_1) or (S_latissima_F_contig9_16783_1) or (S_latissima_F_contig2125_6496_1) or (S_latissima_F_contig1617_4209_1) or (S_latissima_F_contig2125_6496_1 and S_latissima_F_contig406_11238_1) or (S_latissima_F_contig159_4037_1) or (S_latissima_F_contig299_9196_1) or (S_latissima_F_contig1061_534_1)

7. RXN0-5055
   acetyl-CoA + a [carboxyl-carrier protein dimer]-N6-carboxybiotinyl-L-lysine -> malonyl-CoA + a [biotin carboxyl-carrier-protein dimer]-N6-biotinyl-L-lysine  (cytosol)
   Genes: (S_latissima_F_contig2729_8504_1 and S_latissima_F_contig2729_8505_1) or (S_latissima_F_contig254_7970_1) or (S_latissima_F_contig161_4166_1) or (S_latissima_F_contig376_10697_1) or (S_latissima_F_contig2125_6496_1 and S_latissima_F_contig406_11238_1) or (S_latissima_F_contig9_16783_1) or (S_latissima_F_contig2354_7360_1) or (S_latissima_F_contig2125_6496_1) or (S_latissima_F_contig914_16930_1 and S_latissima_F_contig914_16931_1) or (S_latissima_F_contig2125_6496_1 and S_latissima_F_contig9_16783_1 and S_latissima_F_contig406_11238_1) or (S_latissima_F_contig2354_7361_1 and S_latissima_F_contig2354_7360_1) or (S_latissima_F_contig2354_7361_1) or (S_latissima_F_contig68_14612_1) or (S_latissima_F_contig2277_7012_1) or (S_latissima_F_contig299_9185_1)

Genes: S_latissima_F_contig6_13779_1, S_latissima_F_contig166_4390_1, S_latissima_F_contig2238_6889_1, S_latissima_F_contig2690_8387_1, S_latissima_F_contig182_5129_1, S_latissima_F_contig182_5130_1, S_latissima_F_contig23_7111_1, S_latissima_F_contig254_7970_1, S_latissima_F_contig161_4166_1, S_latissima_F_contig2125_6496_1, S_latissima_F_contig9_16783_1, S_latissima_F_contig406_11238_1, S_latissima_F_contig1617_4209_1, S_latissima_F_contig159_4037_1, S_latissima_F_contig299_9196_1, S_latissima_F_contig1061_534_1, S_latissima_F_contig439_11748_1, S_latissima_F_contig2430_7624_1, S_latissima_F_contig723_15115_1, S_latissima_F_contig142_3073_1, S_latissima_F_contig1525_3682_1, S_latissima_F_contig1525_3681_1, S_latissima_F_contig805_15922_1, S_latissima_F_contig425_11541_1, S_latissima_F_contig6_13800_1, S_latissima_F_contig606_13897_1, S_latissima_F_contig376_10697_1, S_latissima_F_contig2354_7361_1, S_latissima_F_contig2354_7360_1, S_latissima_F_contig299_9185_1, S_latissima_F_contig68_14612_1, S_latissima_F_contig2729_8504_1, S_latissima_F_contig2729_8505_1, S_latissima_F_contig914_16930_1, S_latissima_F_contig914_16931_1, S_latissima_F_contig2277_7012_1, S_latissima_F_contig51_12728_1, S_latissima_F_contig94_17151_1, S_latissima_F_contig1454_3317_1, S_latissima_F_contig114_1161_1, S_latissima_F_contig3129_9566_1, S_latissima_F_contig288_8940_1, S_latissima_F_contig1158_1272_1, S_latissima_F_contig1212_1656_1, S_latissima_F_contig1123_1020_1, S_latissima_F_contig170_4617_1, S_latissima_F_contig299_9188_1, S_latissima_F_contig178_4962_1, S_latissima_F_contig493_12454_1, S_latissima_F_contig517_12849_1